Organism: Mus musculus (translated from human by orthology)
Evidence: text mining, prediction, high-throughput screens or automatic expansion of pathway diagrams; not curated as such by hand

Text-mined or predicted regulation:
- Cebpb (CCAAT/enhancer-binding protein beta) induces transcription of [this gene product] [GEREDB; PMID 18032797]
- Transcription factors without a cited paper, each regulates transcription of [this gene product]: Cebpa, Ctcf, Foxa1, Tfap2c [PAZAR, DoRothEA confidence D]; Hnf4a [ARACNe-GTEx, PAZAR, DoRothEA confidence D]

Target: Hsd11b2
Identifier: P51661
Protein name: 11-beta-hydroxysteroid dehydrogenase type 2